Gut microbiome atlas model msp_0404: Retinol metabolism
Organism: unclassified Clostridiales 5 (metagenomic species pangenome msp_0404)
4 reactions.
The model file names no subsystems; reactions are grouped by the subsystem or pathway that their identifiers have in BiGG, VMH, KEGG or MetaCyc, so a group may be only a fragment of its pathway.

reaction | equation | compartment | EC | gene rule | PMID
rxn01530: Retinol:NAD+ oxidoreductase | NADH + H+ + Retinal => NAD + Retinol | cytosol | 1.1.1.105, 1.1.1.1 | - | -
rxn11897: phosphatidylcholine:retinol O-acyltransferase | Retinol + Lecithin <=> 3-Lysolecithin + Retinyl ester | cytosol | 2.3.1.135 | - | -
rxn11899: phosphatidylcholine:retinol O-acyltransferase | 11-cis-Retinol + Palmitoylphosphatidylcholine <=> 11-cis-Retinyl palmitate + 3-Lysolecithin | cytosol | 2.3.1.135 | - | -
rxn11890: retinol: NADP+ oxidoreductase | NADPH + H+ + Retinal => NADP + Retinol | cytosol | 1.1.1.-, 1.1.1.300 | - | -